# D-Amino acid metabolism - Phyllobacterium pellucidum
KEGG pathway pped00470
Organism: Phyllobacterium pellucidum (Prokaryotes > Bacteria > Alphaproteobacteria > Phyllobacterium)
Derived from the reference map by orthology, which does not show that the pathway is active here.
Only part of this genome's gene assignments is listed here.
Class: Metabolism > Metabolism of other amino acids

## Reactions
  L-Alanine <=> D-Alanine (R00401, EC 5.1.1.1). Catalysed by alanine racemase: alr (LLE51_008725).
  L-Aspartate <=> D-Aspartate (R00491, EC 5.1.1.13). Catalysed by aspartate racemase: LLE51_015325.
  D-Glutamine => D-Glutamate. D-Glutamine + H2O <=> D-Glutamate + Ammonia (R01579, EC 3.5.1.2). Catalysed by glutaminase: LLE51_013145; phosphoribosylformylglycinamidine synthase subunit PurQ / glutaminase: purQ (LLE51_013110).
  D-Glutamate => UDP-N-acetylmuramoyl-L-alanyl-D-glutamate. ATP + UDP-N-acetylmuramoyl-L-alanine + D-Glutamate <=> ADP + Orthophosphate + UDP-N-acetylmuramoyl-L-alanyl-D-glutamate (R02783, EC 6.3.2.9). Catalysed by UDP-N-acetylmuramoylalanine--D-glutamate ligase: murD (LLE51_014600).
  L-Glutamate <=> D-Glutamate (R00260, EC 5.1.1.3). Catalysed by glutamate racemase: murI (LLE51_013195).
  LL-2,6-Diaminoheptanedioate <=> meso-2,6-Diaminoheptanedioate (R02735, EC 5.1.1.7). Catalysed by diaminopimelate epimerase: dapF (LLE51_002280).
  meso-2,6-Diaminoheptanedioate => L-Lysine. meso-2,6-Diaminoheptanedioate <=> L-Lysine + CO2 (R00451, EC 4.1.1.20). Catalysed by diaminopimelate decarboxylase: lysA (LLE51_000320).
